A KEGG organism pathway
Organism: Morganella morganii (Prokaryotes > Bacteria > Enterobacteria > Morganella)
The steps and any description are KEGG's general ones. This genome's genes are matched to them by orthology.

Reaction sequence 1 (genes listed for only part of it)
1. L-Glutamate => 4-Aminobutanoate. L-Glutamate <=> 4-Aminobutanoate + CO2 (R00261, EC 4.1.1.15). Catalysed by glutamate decarboxylase: MU9_484.
2. 4-Aminobutanoate <=> Succinate semialdehyde. Reaction R01648 or R10178. No gene is listed for this step.
3. Succinate semialdehyde => Succinate. Succinate semialdehyde + NAD+ + H2O <=> Succinate + NADH + H+ (R00713, EC 1.2.1.16). Catalysed by succinate-semialdehyde dehydrogenase / glutarate-semialdehyde dehydrogenase: MU9_1191. Alternatively: Succinate semialdehyde + NADP+ + H2O <=> Succinate + NADPH + H+ (R00714, EC 1.2.1.16, 1.2.1.79). Catalysed by succinate-semialdehyde dehydrogenase / glutarate-semialdehyde dehydrogenase: MU9_1191.

Further reactions
L-Glutamate <=> Ammonia + 2-Oxoglutarate. L-Glutamate + NADP+ + H2O <=> 2-Oxoglutarate + Ammonia + NADPH + H+ (R00248, EC 1.4.1.13, 1.4.1.4). Catalysed by glutamate dehydrogenase (NADP+): MU9_437; glutamate synthase (NADPH) large chain: MU9_3328; glutamate synthase (NADPH) small chain: MU9_3329.
L-Glutamine + 2-Oxoglutarate => L-Glutamate. 2 L-Glutamate + NADP+ <=> L-Glutamine + 2-Oxoglutarate + NADPH + H+ (R00114, EC 1.4.1.13). Catalysed by glutamate synthase (NADPH) large chain: MU9_3328; glutamate synthase (NADPH) small chain: MU9_3329.
L-Glutamate => L-Glutamine. ATP + L-Glutamate + Ammonia <=> ADP + Orthophosphate + L-Glutamine (R00253, EC 6.3.1.2). Catalysed by glutamine synthetase: MU9_612.
L-Glutamine => Ammonia + L-Glutamate. L-Glutamine + H2O <=> L-Glutamate + Ammonia (R00256, EC 3.5.1.2, 6.3.5.5). Catalysed by glutaminase: MU9_486, MU9_2588, MU9_1244; carbamoyl-phosphate synthase large subunit: MU9_857; carbamoyl-phosphate synthase small subunit: MU9_856.
L-Glutamine => Carbamoyl phosphate. 2 ATP + L-Glutamine + HCO3- + H2O <=> 2 ADP + Orthophosphate + L-Glutamate + Carbamoyl phosphate (R00575, EC 6.3.5.5). Catalysed by carbamoyl-phosphate synthase large subunit: MU9_857; carbamoyl-phosphate synthase small subunit: MU9_856.
L-Glutamine => D-Glucosamine 6-phosphate. L-Glutamine + D-Fructose 6-phosphate <=> L-Glutamate + D-Glucosamine 6-phosphate (R00768, EC 2.6.1.16). Catalysed by glutamine---fructose-6-phosphate transaminase (isomerizing): MU9_477.
L-Glutamine => 5-Phosphoribosylamine. 5-Phosphoribosylamine + Diphosphate + L-Glutamate <=> L-Glutamine + 5-Phospho-alpha-D-ribose 1-diphosphate + H2O (R01072, EC 2.4.2.14). Catalysed by amidophosphoribosyltransferase: MU9_2572.
(S)-1-Pyrroline-5-carboxylate <=> L-Glutamate. (S)-1-Pyrroline-5-carboxylate + NAD+ + 2 H2O <=> L-Glutamate + NADH + H+ (R00707, EC 1.2.1.88). Catalysed by RHH-type transcriptional regulator, proline utilization regulon repressor / proline dehydrogenase / delta 1-pyrroline-5-carboxylate dehydrogenase: MU9_1818.
(S)-1-Pyrroline-5-carboxylate <=> L-Glutamate. (S)-1-Pyrroline-5-carboxylate + NADP+ + 2 H2O <=> L-Glutamate + NADPH + H+ (R00708, EC 1.2.1.88). Catalysed by RHH-type transcriptional regulator, proline utilization regulon repressor / proline dehydrogenase / delta 1-pyrroline-5-carboxylate dehydrogenase: MU9_1818.
L-Alanine <=> Pyruvate. L-Alanine + 2-Oxoglutarate <=> Pyruvate + L-Glutamate (R00258, EC 2.6.1.2). Catalysed by alanine-synthesizing transaminase: MU9_2560.
L-Aspartate <=> Oxaloacetate. L-Aspartate + 2-Oxoglutarate <=> Oxaloacetate + L-Glutamate (R00355, EC 2.6.1.1). Catalysed by aspartate aminotransferase: MU9_1551.
L-Aspartate => L-Asparagine. ATP + L-Aspartate + Ammonia <=> AMP + Diphosphate + L-Asparagine (R00483, EC 6.3.1.1). Catalysed by aspartate--ammonia ligase: MU9_462.
L-Asparagine => L-Aspartate. L-Asparagine + H2O <=> L-Aspartate + Ammonia (R00485, EC 3.5.1.1). Catalysed by L-asparaginase: MU9_2333, MU9_1052.
L-Aspartate => Fumarate. L-Aspartate <=> Fumarate + Ammonia (R00490, EC 4.3.1.1). Catalysed by aspartate ammonia-lyase: MU9_3470.
L-Aspartate => N6-(1,2-Dicarboxyethyl)-AMP. GTP + IMP + L-Aspartate <=> GDP + Orthophosphate + N6-(1,2-Dicarboxyethyl)-AMP (R01135, EC 6.3.4.4). Catalysed by adenylosuccinate synthase: MU9_211.
N6-(1,2-Dicarboxyethyl)-AMP => Fumarate. N6-(1,2-Dicarboxyethyl)-AMP <=> Fumarate + AMP (R01083, EC 4.3.2.2). Catalysed by adenylosuccinate lyase: MU9_2699, MU9_3464.
L-Aspartate => N-Carbamoyl-L-aspartate. Carbamoyl phosphate + L-Aspartate <=> Orthophosphate + N-Carbamoyl-L-aspartate (R01397, EC 2.1.3.2). Catalysed by aspartate carbamoyltransferase catalytic subunit: MU9_148; aspartate carbamoyltransferase regulatory subunit: MU9_149.
L-Aspartate => N-(L-Arginino)succinate. ATP + L-Citrulline + L-Aspartate <=> AMP + Diphosphate + N-(L-Arginino)succinate (R01954, EC 6.3.4.5). Catalysed by argininosuccinate synthase: MU9_600.
N-(L-Arginino)succinate => Fumarate. N-(L-Arginino)succinate <=> Fumarate + L-Arginine (R01086, EC 4.3.2.1). Catalysed by argininosuccinate lyase: MU9_601.

Compounds on the reference map, across all species
Ammonia; Pyruvate; L-Glutamate; 2-Oxoglutarate; Oxaloacetate; L-Alanine; Succinate; L-Aspartate; L-Glutamine; Fumarate; L-Asparagine; Citrate; Carbamoyl phosphate; Succinate semialdehyde; 4-Aminobutanoate; D-Glucosamine 6-phosphate; D-Aspartate; N-Carbamoyl-L-aspartate; 2-Oxoglutaramate; N-Acetyl-L-aspartate; 2-Oxosuccinamate; 5-Phosphoribosylamine; N-(L-Arginino)succinate; N6-(1,2-Dicarboxyethyl)-AMP; (S)-1-Pyrroline-5-carboxylate; N-Acetylaspartylglutamate; beta-Citryl-L-glutamate; N-Acetylaspartylglutamylglutamate

This pathway is Alanine, aspartate and glutamate metabolism - Morganella morganii.
KEGG pathway mmk00250
Class: Metabolism > Amino acid metabolism

Related pathways
Glycolysis / Gluconeogenesis; Citrate cycle (TCA cycle); Arginine biosynthesis; Purine metabolism; Pyrimidine metabolism; Glycine, serine and threonine metabolism; Monobactam biosynthesis; Lysine biosynthesis; Arginine and proline metabolism; Histidine metabolism; beta-Alanine metabolism; Cyanoamino acid metabolism; D-Amino acid metabolism; Glutathione metabolism; Amino sugar and nucleotide sugar metabolism; Pyruvate metabolism; Glyoxylate and dicarboxylate metabolism; Butanoate metabolism; C5-Branched dibasic acid metabolism; Nicotinate and nicotinamide metabolism; Pantothenate and CoA biosynthesis; Porphyrin metabolism; Nitrogen metabolism
